MapMan bin: Cell division > DNA replication > telomere replication > telomere integrity maintenance complex > component CTC1
Species: Chenopodium quinoa
Database: MapMan bin assignment (MapMan store resource 546)
Identifier: 13.1.5.2.3
Parent bin: Cell division > DNA replication > telomere replication > telomere integrity maintenance complex

Genes assigned to this bin (1):
- aur62031379-ra
